Pathway: Biosynthesis of various plant secondary metabolites - Pseudomonas promysalinigenes
KEGG pathway pprg00999
Organism: Pseudomonas promysalinigenes (Prokaryotes > Bacteria > other Gammaproteobacteria > Pseudomonas)
Genes are placed on KEGG's reference pathway by orthology. The organism may not use every step.
Only part of this genome's gene assignments is listed here.
Class: Metabolism > Biosynthesis of other secondary metabolites

Reactions
* L-Methionine => S-Adenosyl-L-methionine. Orthophosphate + Diphosphate + S-Adenosyl-L-methionine <=> ATP + L-Methionine + H2O (R00177, EC 2.5.1.6). Catalysed by S-adenosylmethionine synthetase: metK (HU725_020845).
* cis-beta-D-Glucosyl-2-hydroxycinnamate => cis-2-Hydroxycinnamate. cis-beta-D-Glucosyl-2-hydroxycinnamate + H2O <=> cis-2-Hydroxycinnamate + D-Glucose (R04998, EC 3.2.1.21). Catalysed by beta-glucosidase: bglX (HU725_004815).
